allantoin degradation to ureidoglycolate II (ammonia producing)

Organism: Sorghum bicolor
Source: SorghumBicolorCyc table of 20230103 (computationally predicted pathway/genome database)

Reactions in order:
1. (S)-(+)-allantoin [out] + H+ [out] => (S)-(+)-allantoin [in] + H+ [in] (TRANS-RXN0-444; location: inner membrane (sensu Gram-negative Bacteria))
   no enzyme is linked to this step in the database
2. (S)-(+)-allantoin + H2O => H+ + allantoate (EC 3.5.2.5; ALLANTOINASE-RXN)
   enzyme: allantoinase, encoded by Sobic.006G270100
3. 2 H+ + allantoate + H2O => (S)-ureidoglycine + ammonium + CO2 (EC 3.5.3.9; ALLANTOATE-DEIMINASE-RXN)
   enzyme: allantoate amidohydrolase, encoded by Sobic.010G220500
4. (S)-ureidoglycine + H2O => (S)-ureidoglycolate + ammonium (EC 3.5.3.26; URUR-RXN)
   enzyme: (S)-ureidoglycine aminohydrolase, encoded by Sobic.002G309900

Genes (3): Sobic.006G270100, Sobic.010G220500, Sobic.002G309900

Identifier: PWY-5698
Pathway class: Allantoin Degradation
Part of: allantoin degradation to glyoxylate II
Evidence in the reference record: experimental

Summary (from the reference record of this pathway):
Many organisms that degrade (S)-(+)-allantoin do so with the concomitant production of ammonia. There are two steps in which ammonia can form during allantoin degradation, and the first of them is the conversion of allantoate to (S)-ureidoglycolate by the enzyme allantoate amidohydrolase, which occurs via the intermediate a (-)-ureidoglycine. Other organisms can perform this conversion in a single step with production of urea (see allantoin degradation to ureidoglycolate I (urea producing)).
